Organism: Panicum hallii var. hallii ("HAL2")

Inferred computationally, by protein orthology, from the curated rice pathway; names of forms and residue numbers follow that pathway's proteins.

Steps (the source gives no order; links and order are inferred where one step's product is used by another):

1. glycolate+O2 -> glyoxylate+H2O2
Inputs: glycolate
Outputs: glyoxylate
Compartment: peroxisomal matrix
Catalyst: GLO, (S)-2-hydroxy-acid oxidase activity (EC 1.1.3.15)
Where:
  GLO = any of GQ55_2G026800, GQ55_2G433500, GQ55_7G288200, GQ55_9G058900
Followed by: step 4, step 2

2. serine+glyoxylate -> glycine+hydroxypyruvate
Inputs: L-Ser + glyoxylate
Outputs: hydroxypyruvate + Gly
Compartment: peroxisomal matrix
Catalyst: GQ55_6G244600, L-serine:glyoxylate transaminase activity (EC 2.6.1.45)
Where:
  L-Ser = L-serine
  hydroxypyruvate = 3-hydroxypyruvic acid
  Gly = glycine
Followed by: step 3

3. hydroxypyruvate+NADH -> glycerate+NAD+
Inputs: hydroxypyruvate + NADH
Outputs: glycerate + NAD+
Compartment: peroxisomal matrix
Catalyst: GQ55_1G001400, hydroxypyruvate reductase (NADH) activity (EC 1.1.1.29)
Where:
  glycerate = D-glyceric acid

4. glyoxylate+glutamate -> glycine+alpha-ketoglutarate
Inputs: L-Glu + glyoxylate
Outputs: Gly + 2OG
Compartment: peroxisomal matrix
Catalyst: GQ55_2G005900, glycine:2-oxoglutarate transaminase activity (EC 2.6.1.4)
Where:
  L-Glu = L-glutamic acid
  2OG = 2-oxoglutarate(2-)

5. D-ribulose-1,5-bisphosphate+O2 -> 2-phosphoglycolate+3-phosphoglycerate
Inputs: D-ribulose-1,5-bisphosphate + O2
Outputs: 2-phosphoglycolate + 3PG
Compartment: chloroplast
Catalyst: RuBisCO, ribulose-bisphosphate carboxylase activity (EC 4.1.1.39)
Where:
  D-ribulose-1,5-bisphosphate = D-ribose 1,5-bisphosphate
  2-phosphoglycolate = 2-phosphoglycolic acid
  3PG = 3-phosphonato-D-glycerate(3-)
  RuBisCO = complex of rbcS, Homologues of rbcL
  rbcS = any of Homologues of rbcS, GQ55_1G036300
  Homologues of rbcS = any of GQ55_3G380700, GQ55_3G382100, GQ55_3G298400, GQ55_3G298700, GQ55_3G298600
  Homologues of rbcL = any of GQ55_3G331700, GQ55_4G157900, GQ55_4G167700
Followed by: step 6

6. 2-phosphoglycolate+H2O -> glycolate+phosphate
Inputs: 2-phosphoglycolate + H2O
Outputs: glycolate + phosphate
Compartment: chloroplast
Catalyst: GQ55_2G164300, phosphoglycolate phosphatase activity (EC 3.1.3.18)
Where:
  glycolate = glycolic acid

7. glycine+5,10-CH2-THF -> serine+THF
Inputs: Gly + 5,10-methylene-THF
Outputs: L-Ser + THF
Compartment: mitochondrial matrix
Where:
  5,10-methylene-THF = (6R)-5,10-methylenetetrahydrofolate(2-)
  THF = (6S)-5,6,7,8-tetrahydrofolate(2-)
Followed by: step 8

8. glycine+NAD+THF -> 5,10-ch2-THF+CO2+NH3+NADH
Inputs: Gly + NAD+ + THF
Outputs: 5,10-methylene-THF + CO2 + NADH + NH3
Compartment: mitochondrial matrix
Catalyst: GDC, glycine dehydrogenase (decarboxylating) activity (EC 1.4.4.2)
Where:
  GDC = complex of GDC-H, GQ55_5G383900, GQ55_5G185400, GQ55_7G288700
  GDC-H = any of GQ55_1G050700, GQ55_3G048900
Followed by: step 7

9. glycerate+ATP -> 3-phosphoglycerate+ADP
Inputs: glycerate + ATP
Outputs: ADP + 3PG
Compartment: chloroplast

Genes (22): GQ55_1G001400, GQ55_1G036300, GQ55_1G050700, GQ55_2G005900, GQ55_2G026800, GQ55_2G164300, GQ55_2G433500, GQ55_3G048900, GQ55_3G298400, GQ55_3G298600, GQ55_3G298700, GQ55_3G331700, GQ55_3G380700, GQ55_3G382100, GQ55_4G157900, GQ55_4G167700, GQ55_5G185400, GQ55_5G383900, GQ55_6G244600, GQ55_7G288200, GQ55_7G288700, GQ55_9G058900

These steps make up the pathway: Photorespiration
Plant Reactome R-PHH-1119312; GO: photorespiration (GO:0009853)

Parent pathway: Metabolism and regulation